A KEGG organism pathway
Organism: Prevotella intermedia (Prokaryotes > Bacteria > Bacteroidota > Prevotella)
Genes are placed on KEGG's reference pathway by orthology. The organism may not use every step.

Reactions
  D-Glucose 1-phosphate => dTDP-glucose. dTTP + D-Glucose 1-phosphate <=> Diphosphate + dTDP-glucose (R02328, EC 2.7.7.24). Catalysed by glucose-1-phosphate thymidylyltransferase: rfbA (PIN17_A1835).
  dTDP-glucose => dTDP-4-oxo-6-deoxy-D-glucose. dTDP-glucose <=> dTDP-4-oxo-6-deoxy-D-glucose + H2O (R06513, EC 4.2.1.46). Catalysed by dTDP-glucose 4,6-dehydratase: rfbB (PIN17_A1761).

Compounds on the reference map, across all species
D-Glucose 1-phosphate; dTDP-glucose; dTDP-4-amino-4,6-dideoxy-D-glucose; Acarbose; dTDP-4-oxo-6-deoxy-D-glucose; Validamycin A; 2-epi-5-epi-Valiolone; 2-epi-5-epi-Valiolone 7-phosphate; 5-epi-Valiolone 7-phosphate; 5-epi-Valiolone; 2-Keto-5-epi-valiolone; Valienone; Valienone 7-phosphate; Salbostatin; Cetoniacytone A; Validoxylamine A; alpha-D-Sedoheptulopyranose 7-phosphate; Acarbose 7IV-phosphate; 5-epi-Valiolol 7-phosphate; 1-epi-Valienol 7-phosphate; 1,7-Diphospho-1-epi-valienol; NDP-1-epi-valienol 7-phosphate; dTDP-acarviose-7-phosphate; 1-epi-Valienol 1-phosphate; NDP-1-epi-valienol; Salbostatin 6'-phosphate; Validamine 7-phosphate; Validone 7-phosphate; Validoxylamine A 7'-phosphate; 2-Amino-5-epi-valiolone; 2-Aminovalienone; Cetoniacytone B; Validamycin B; Valienol 1-phosphate; GDP-valienol; Valienol 7-phosphate

This pathway is Acarbose and validamycin biosynthesis - Prevotella intermedia.
KEGG pathway pit00525
Class: Metabolism > Biosynthesis of other secondary metabolites

Related pathways
  Pentose phosphate pathway; Amino sugar and nucleotide sugar metabolism
